Regulon: LOC104819425 targets
Species: Tarenaya hassleriana
Database: PlantRegMap
Product: auxin response factor 2-like
Method: promoter motif matches that lie in conserved elements or pass the FunTFBS conservation filter

Targets with a functional binding site (FunTFBS) (15):
LOC104802678, LOC104802743, LOC104802797, LOC104804197, LOC104804757, LOC104805433, LOC104806537, LOC104808126, LOC104815839, LOC104817649, LOC104820142, LOC104825089, TRNAR-CCG, TRNAS-AGA, TRNAW-CCA

Targets with a motif in a conserved element (154):
LOC104798556 LOC104798633 LOC104799171 LOC104799310 LOC104799313 LOC104799328 LOC104799489 LOC104800203 LOC104800925 LOC104801024 LOC104801179 LOC104801251 LOC104801254 LOC104801325 LOC104801368 LOC104801384 LOC104801462 LOC104801693 LOC104801766 LOC104801963 LOC104801967 LOC104802022 LOC104802077 LOC104802393 LOC104802742
LOC104802815 LOC104802816 LOC104802831 LOC104803002 LOC104803020 LOC104803108 LOC104803131 LOC104803654 LOC104803661 LOC104803670 LOC104803704 LOC104804361 LOC104804543 LOC104805208 LOC104805413 LOC104805599 LOC104805956 LOC104805979 LOC104806188 LOC104806511 LOC104806805 LOC104806970 LOC104807214 LOC104807685 LOC104807815
LOC104807968 LOC104808063 LOC104808147 LOC104808175 LOC104808650 LOC104809271 LOC104809395 LOC104809538 LOC104809541 LOC104810388 LOC104810389 LOC104810472 LOC104810882 LOC104811087 LOC104811237 LOC104811873 LOC104812269 LOC104812693 LOC104812894 LOC104813156 LOC104813178 LOC104813295 LOC104813308 LOC104813435 LOC104813560
LOC104814009 LOC104814090 LOC104814464 LOC104814518 LOC104814534 LOC104814680 LOC104814932 LOC104814980 LOC104815251 LOC104815679 LOC104815701 LOC104815997 LOC104816415 LOC104816497 LOC104816537 LOC104817013 LOC104817285 LOC104817315 LOC104817360 LOC104817361 LOC104817429 LOC104817430 LOC104817579 LOC104818116 LOC104818259
LOC104818323 LOC104818331 LOC104818460 LOC104818505 LOC104818614 LOC104819195 LOC104819410 LOC104819706 LOC104819760 LOC104819813 LOC104819853 LOC104820104 LOC104820285 LOC104820609 LOC104821108 LOC104821625 LOC104821966 LOC104822197 LOC104822454 LOC104822531 LOC104822620 LOC104822765 LOC104822932 LOC104822985 LOC104823055
LOC104823291 LOC104823404 LOC104824057 LOC104824285 LOC104824838 LOC104825311 LOC104825325 LOC104825331 LOC104825575 LOC104825610 LOC104826058 LOC104826237 LOC104826321 LOC104826562 LOC104826565 LOC104826784 LOC104826841 LOC104826907 LOC104826923 LOC104827067 LOC104827070 LOC104827080 LOC104827235 LOC104827558 LOC104827697
TRNAD-GUC TRNAE-CUC TRNAM-CAU TRNAN-GUU
